AGORA2 Bacteroides uniformis ERR2221261, a genome-scale metabolic model of Bacteroides uniformis ERR2221261: subsystems with one or two reactions

Aminobenzoate degradation
1. 4-Nitrophenyl phosphate phosphohydrolase, EC 3.1.3.1, 3.1.3.2, 3.1.3.41
   4-nitrophenyl phosphate(2-) + Water => proton + hydrogenphosphate + 4-Hydroxynitrobenzene, p-Nitrophenol  (cytosol)
   Genes: ERR2221261.contigs.RAST.CDS.4100 or ERR2221261.contigs.RAST.CDS.2632 or ERR2221261.contigs.RAST.CDS.468

Phosphonate and phosphinate metabolism
1. 2 aminoethylphosphonate pyruvate transaminase, EC 2.6.1.37
   (2-Aminoethyl)phosphonate + Pyruvate => L-alanine + Phosphonoacetaldehyde  (cytosol)
   Genes: ERR2221261.contigs.RAST.CDS.2587

Glutathione metabolism
1. Alanyl Aminopeptidase (Cys-Gly), EC 3.4.11.1, 3.4.11.2, 3.4.11.23, 3.4.13.-, 3.4.13.18
   L-cysteinylglycine + Water => L-cysteine + Glycine  (cytosol)
   Genes: (ERR2221261.contigs.RAST.CDS.296 or ERR2221261.contigs.RAST.CDS.1839) or (ERR2221261.contigs.RAST.CDS.407 or ERR2221261.contigs.RAST.CDS.1146) or ERR2221261.contigs.RAST.CDS.2809
2. Gamma-glutamyltransferase, EC 2.3.2.2
   L-cysteinylglycine + L-glutamate => Reduced glutathione + Water  (cytosol)

Beta-alanine metabolism
1. Aspartate 1-Decarboxylase, EC 4.1.1.11, 4.1.1.15
   L-aspartate + proton => beta-alanine + Carbon dioxide  (cytosol)
   Genes: ERR2221261.contigs.RAST.CDS.879

Butanoate metabolism
1. Butyrate kinase, reversible, EC 2.7.2.7
   ATP + Butyrate <=> ADP + Butanoyl phosphate  (cytosol)
   Genes: ERR2221261.contigs.RAST.CDS.3949
2. Phosphate butyryltransferase (EC 2.3.1.19)
   Butanoyl-CoA + hydrogenphosphate <=> Butanoyl phosphate + Coenzyme A  (cytosol)
   Genes: ERR2221261.contigs.RAST.CDS.3948

Benzoate degradation
1. 4-carboxymuconolactone decarboxylase, EC 4.1.1.44
   2-Carboxy-2,5-dihydro-5-oxofuran-2-acetate + proton => 5-Oxo-4,5-dihydrofuran-2-acetate + Carbon dioxide  (cytosol)
   Genes: ERR2221261.contigs.RAST.CDS.1867

Nucleotide sugar metabolism
1. Glucose-1-Phosphate Thymidylyltransferase, EC 2.7.7.24
   dTTP + D-Glucose 1-phosphate + proton => dTDP-glucose(2-) + Diphosphate  (cytosol)
   Genes: ERR2221261.contigs.RAST.CDS.2804
2. DTDPglucose 4, 6-Dehydratase, EC 4.2.1.46
   dTDP-glucose(2-) => dTDP-4-dehydro-6-deoxy-alpha-D-glucose(2-) + Water  (cytosol)
   Genes: ERR2221261.contigs.RAST.CDS.2803

tRNA Charging
1. Glutamyl-tRNA synthetase, EC 6.1.1.17
   ATP + L-glutamate + tRNA (Glu) => AMP + L-Glutamyl-tRNA(Glu) + Diphosphate  (cytosol)
   Genes: ERR2221261.contigs.RAST.CDS.254

Tetrahydrobiopterin metabolism
1. GTP Cyclohydrolase I, EC 3.5.4.16
   GTP + Water => 7,8-dihydroneopterin 3-triphosphate(4-) + Formate + proton  (cytosol)
   Genes: ERR2221261.contigs.RAST.CDS.2310

Miscellaneous
1. Carboxylic Acid Dissociation, EC 4.2.1.1
   Carbon dioxide + Water <=> proton + Bicarbonate  (cytosol)
   Genes: ERR2221261.contigs.RAST.CDS.3023

Squalene and cholesterol synthesis
1. Isopentenyl-Diphosphate D-Isomerase, EC 5.3.3.2
   Isopentenyl diphosphate <=> Dimethylallyl diphosphate  (cytosol)
   Genes: ERR2221261.contigs.RAST.CDS.1057 or ERR2221261.contigs.RAST.CDS.485

Glyoxylate and dicarboxylate metabolism
1. lacaldehyde reductase (S-propane-1,2-diol forming), EC 1.1.1.77
   proton + (S)-lactaldehyde + Nicotinamide adenine dinucleotide - reduced <=> (S)-propane-1,2-diol + Nicotinamide adenine dinucleotide  (cytosol)
   Genes: ERR2221261.contigs.RAST.CDS.4146
2. Phosphoglycolate Phosphatase, EC 3.1.3.18
   2-phosphonatoglycolate(3-) + Water => glycolate + hydrogenphosphate  (cytosol)
   Genes: ERR2221261.contigs.RAST.CDS.1054 or ERR2221261.contigs.RAST.CDS.869

Aminophosphonate metabolism
1. phosphonoacetaldehyde hydrolase, EC 3.11.1.1
   Water + Phosphonoacetaldehyde => Acetaldehyde + hydrogenphosphate  (cytosol)
   Genes: ERR2221261.contigs.RAST.CDS.2588

Oxidative phosphorylation
1. Inorganic Diphosphatase, EC 3.6.1.1
   Water + Diphosphate => proton + 2 hydrogenphosphate  (cytosol)
2. Inorganic Triphosphatase, EC 3.6.1.25
   Water + triphosphate(5-) => proton + hydrogenphosphate + Diphosphate  (cytosol)

Others
1. NADPH protein-disulfide oxidoreductase
   Nicotinamide adenine dinucleotide phosphate + Protein dithiol <=> proton + Nicotinamide adenine dinucleotide phosphate - reduced + Protein disulfide  (cytosol)
   Genes: ERR2221261.contigs.RAST.CDS.2544
2. Peptide-methionine thioredoxin-disulfide S-oxidoreductase
   Water + Peptide-L-methionine + Oxidized thioredoxin <=> Peptide-L-methionine (R)-S-oxide + Reduced thioredoxin  (cytosol)
   Genes: ERR2221261.contigs.RAST.CDS.2891

Sulfur metabolism
1. Sulfate adenyltransferase, EC 2.7.7.4
   ATP + GTP + Water + sulfate => 5-adenylyl sulfate(2-) + GDP + hydrogenphosphate + Diphosphate  (cytosol)
   Genes: ERR2221261.contigs.RAST.CDS.3103 and ERR2221261.contigs.RAST.CDS.3105
2. Thioredoxin reductase (EC 1.8.1.9)
   proton + Nicotinamide adenine dinucleotide phosphate - reduced + Oxidized thioredoxin <=> Nicotinamide adenine dinucleotide phosphate + Reduced thioredoxin  (cytosol)
   Genes: ERR2221261.contigs.RAST.CDS.2661

ROS detoxification
1. Superoxide Dismutase, EC 1.15.1.1
   2 proton + 2 superoxide => Hydrogen peroxide + O2  (cytosol)
   Genes: ERR2221261.contigs.RAST.CDS.1854
2. hydrogen peroxide reductase (thioredoxin), EC 1.11.1.7
   Hydrogen peroxide + Reduced thioredoxin => 2 Water + Oxidized thioredoxin  (cytosol)
   Genes: ERR2221261.contigs.RAST.CDS.3213 or ERR2221261.contigs.RAST.CDS.3343 or ERR2221261.contigs.RAST.CDS.2931 or ERR2221261.contigs.RAST.CDS.2379